A KEGG organism pathway
Organism: Ochotona princeps (American pika) (Eukaryotes > Animals > Mammals > Lagomorpha)
Projected from a reference pathway through KEGG orthologs, so not all of it need apply to this organism.

Interactions and regulation (reference wiring, genes placed by orthology):
  HIF1A induces expression of CD274.
  EML4/ALK activates HRAS/KRAS/NRAS and PIK3CA group (PIK3CA, PIK3CB, PIK3CD, PIK3R1, PIK3R3, PIK3R2).
  PIK3CA group activates Phosphatidylinositol-3,4,5-trisphosphate.
  Phosphatidylinositol-3,4,5-trisphosphate activates AKT1/AKT3/AKT2.
  AKT1/AKT3/AKT2 activates CHUK/IKBKB/IKBKG by phosphorylation.
  AKT1/AKT3/AKT2 indirectly activates MTOR.
  MTOR activates RPS6KB2/RPS6KB1 by phosphorylation.
  CHUK/IKBKB/IKBKG phosphorylates NFKBIB/NFKBIA/NFKBIE.
  NFKBIB/NFKBIA/NFKBIE dissociates from NFKB1/RELA.
  NFKB1/RELA induces expression of CD274.
  HRAS/KRAS/NRAS activates RAF1.
  RAF1 activates MAP2K1/MAP2K2/105942099 [MAP2K2] by phosphorylation.
  MAP2K1/MAP2K2/105942099 [MAP2K2] activates MAPK3/101525427 [ERK] by phosphorylation.
  MAPK3/101525427 [ERK] activates FOS/JUN.
  FOS/JUN induces expression of CD274.
  PTEN has lost its interaction with Phosphatidylinositol-3,4,5-trisphosphate.
  IFNG activates IFNGR1/IFNGR2.
  IFNGR1/IFNGR2 activates HRAS/KRAS/NRAS, PIK3CA group and JAK1/JAK2.
  JAK1/JAK2 activates STAT1/STAT3 by phosphorylation.
  STAT1/STAT3 induces expression of CD274.
  TLR2/TLR4/TLR9 activates the complex of MYD88 + TIRAP and the complex of TICAM1 + 101535341 [TIRP].
  The complex of MYD88 + TIRAP indirectly activates TRAF6.
  TRAF6 indirectly activates MAP2K1/MAP2K2/105942099 [MAP2K2].
  MAPK3/101525427 [ERK] activates NFATC1/NFATC2/NFATC3.
  NFATC1/NFATC2/NFATC3 induces expression of CD274.
  The complex of TICAM1 + 101535341 [TIRP] indirectly activates CHUK/IKBKB/IKBKG.
  NFKB1/RELA dissociates from NFKBIB/NFKBIA/NFKBIE.
  CD274 activates PDCD1.
  PDCD1 binds PTPN6/PTPN11.
  PTPN6/PTPN11 indirectly induces expression of BATF3/BATF/BATF2.
  PTPN6/PTPN11 indirectly inhibits CSNK2A1/CSNK2A2/CSNK2B.
  PTPN6/PTPN11 inhibits PRKCQ.
  PTPN6/PTPN11 inhibits PIK3CA group, 101535488 [ZAP70] and MAPK3/101525427 [ERK] by dephosphorylation.
  CSNK2A1/CSNK2A2/CSNK2B inhibits PTEN.
  PTEN inhibits Phosphatidylinositol-3,4,5-trisphosphate by dephosphorylation.
  101535488 [ZAP70] activates LAT by phosphorylation.
  LAT binds PLCG1.
  PLCG1 activates D-myo-Inositol 1,4,5-trisphosphate and Diacylglycerol.
  Diacylglycerol activates RASGRP1.
  RASGRP1 activates HRAS/KRAS/NRAS.
  MAPK3/101525427 [ERK] activates FOS/JUN by phosphorylation.
  AKT1/AKT3/AKT2 activates JUN.
  JUN activates FOS/JUN.
  PRKCQ activates NFKB1/RELA.
  CD4 binds LCK.
  LCK activates 101535488 [ZAP70] by phosphorylation.
  CD247 indirectly activates PIK3CA group.
  CD247 activates MAP3K3.
  MAP3K3 activates MAP2K3 and MAP2K6 by phosphorylation.
  MAP2K6 activates MAPK11 group (MAPK11, MAPK12, MAPK14, MAPK13) by phosphorylation.
  MAP2K3 activates MAPK11 group by phosphorylation.
  Calcium cation activates PPP3CC group (PPP3CC, PPP3CB, PPP3CA, PPP3R1, PPP3R2) and RASGRP1.
  PPP3CC group activates NFATC2/NFATC1/NFATC3 by dephosphorylation.
  CD28 activates PIK3CA group and PRKCQ.

Genes:
  PIK3CA (101519449): phosphatidylinositol 4,5-bisphosphate 3-kinase catalytic subunit alpha isoform [K00922; EC 2.7.1.153]
  PIK3CB (101533024): phosphatidylinositol 4,5-bisphosphate 3-kinase catalytic subunit beta isoform [K00922; EC 2.7.1.153]
  PIK3CD (101533851): phosphatidylinositol 4,5-bisphosphate 3-kinase catalytic subunit delta isoform isoform X3 [K00922; EC 2.7.1.153]
  PTEN (101529935): phosphatidylinositol 3,4,5-trisphosphate 3-phosphatase and dual-specificity protein phosphatase PTEN [K01110; EC 3.1.3.16, 3.1.3.48, 3.1.3.67]
  PLCG1 (101520175): 1-phosphatidylinositol 4,5-bisphosphate phosphodiesterase gamma-1 isoform X1 [K01116; EC 3.1.4.11]
  NFKB1 (101531611): LOW QUALITY PROTEIN: nuclear factor NF-kappa-B p105 subunit [K02580]
  NFKBIB (101522585): NF-kappa-B inhibitor beta isoform X1 [K02581]
  PIK3R1 (101517982): phosphatidylinositol 3-kinase regulatory subunit alpha isoform X1 [K02649]
  PIK3R3 (101528030): phosphatidylinositol 3-kinase regulatory subunit gamma isoform X1 [K02649]
  PIK3R2 (101532354): phosphatidylinositol 3-kinase regulatory subunit beta [K02649]
  HRAS (101531636): GTPase HRas [K02833]
  CSNK2A1 (101522550): casein kinase II subunit alpha [K03097; EC 2.7.11.1]
  CSNK2A2 (101532766): casein kinase II subunit alpha' [K03097; EC 2.7.11.1]
  CSNK2B (101523254): casein kinase II subunit beta [K03115]
  TRAF6 (101518298): TNF receptor-associated factor 6 [K03175; EC 2.3.2.27]
  PPP3CC (101520360): serine/threonine-protein phosphatase 2B catalytic subunit gamma isoform [K04348; EC 3.1.3.16]
  PPP3CB (101525028): serine/threonine-protein phosphatase 2B catalytic subunit beta isoform isoform X2 [K04348; EC 3.1.3.16]
  PPP3CA (101532074): serine/threonine-protein phosphatase 2B catalytic subunit alpha isoform isoform X1 [K04348; EC 3.1.3.16]
  RASGRP1 (101521598): RAS guanyl-releasing protein 1 isoform X1 [K04350]
  EGF (101536206): pro-epidermal growth factor [K04357]
  RAF1 (101534290): RAF proto-oncogene serine/threonine-protein kinase isoform X2 [K04366; EC 2.7.11.1]
  MAP2K1 (101533612): dual specificity mitogen-activated protein kinase kinase 1 [K04368; EC 2.7.12.2]
  MAP2K2 (101529486): dual specificity mitogen-activated protein kinase kinase 2 [K04369; EC 2.7.12.2]
  105942099: LOW QUALITY PROTEIN: dual specificity mitogen-activated protein kinase kinase 2-like [K04369; EC 2.7.12.2]
  101525427: mitogen-activated protein kinase 1 [K04371; EC 2.7.11.24]
  MAPK3 (101530701): mitogen-activated protein kinase 3 isoform X1 [K04371; EC 2.7.11.24]
  FOS (101526067): proto-oncogene c-Fos isoform X1 [K04379]
  MAP3K3 (101534751): mitogen-activated protein kinase kinase kinase 3 [K04421; EC 2.7.11.25]
  MAP2K3 (101517788): dual specificity mitogen-activated protein kinase kinase 3 [K04432; EC 2.7.12.2]
  MAP2K6 (101519949): dual specificity mitogen-activated protein kinase kinase 6 [K04433; EC 2.7.12.2]
  MAPK11 (101524339): mitogen-activated protein kinase 11 [K04441; EC 2.7.11.24]
  MAPK12 (101524571): mitogen-activated protein kinase 12 isoform X1 [K04441; EC 2.7.11.24]
  MAPK14 (101525120): mitogen-activated protein kinase 14 isoform X1 [K04441; EC 2.7.11.24]
  MAPK13 (101525684): mitogen-activated protein kinase 13 [K04441; EC 2.7.11.24]
  NFATC1 (101518851): nuclear factor of activated T-cells, cytoplasmic 1 [K04446]
  JAK2 (101518245): tyrosine-protein kinase JAK2 [K04447; EC 2.7.10.2]
  JUN (101521685): transcription factor AP-1 [K04448]
  AKT1 (101519021): RAC-alpha serine/threonine-protein kinase [K04456; EC 2.7.11.1]
  AKT3 (101525801): RAC-gamma serine/threonine-protein kinase isoform X1 [K04456; EC 2.7.11.1]
  AKT2 (101533296): RAC-beta serine/threonine-protein kinase [K04456; EC 2.7.11.1]
  CHUK (101536073): inhibitor of nuclear factor kappa-B kinase subunit alpha [K04467; EC 2.7.11.10]
  IFNG (101517557): interferon gamma [K04687]
  RPS6KB2 (101526118): ribosomal protein S6 kinase beta-2 [K04688; EC 2.7.11.1]
  RPS6KB1 (101528246): ribosomal protein S6 kinase beta-1 isoform X1 [K04688; EC 2.7.11.1]
  STAT3 (101528287): signal transducer and activator of transcription 3 isoform X2 [K04692]
  MYD88 (101524248): myeloid differentiation primary response protein MyD88 isoform X2 [K04729]
  NFKBIA (101536420): NF-kappa-B inhibitor alpha [K04734]
  RELA (101530066): transcription factor p65 [K04735]
  ALK (101523838): ALK tyrosine kinase receptor [K05119; EC 2.7.10.1]
  IFNGR1 (101531101): interferon gamma receptor 1 [K05132]
  IFNGR2 (101527415): interferon gamma receptor 2 [K05133]
  TIRAP (101536280): toll-interleukin 1 receptor (TIR) domain-containing adaptor protein [K05403]
  101535341: TRIF-related adaptor molecule [K05409]
  PTPN6 (101517856): tyrosine-protein phosphatase non-receptor type 6 isoform X1 [K05697; EC 3.1.3.48]
  TICAM1 (101530235): TIR domain-containing adapter molecule 1 [K05842]
  LCK (101518566): tyrosine-protein kinase Lck isoform X1 [K05856; EC 2.7.10.2]
  NFKBIE (101533905): NF-kappa-B inhibitor epsilon [K05872]
  PPP3R1 (101516165): calcineurin subunit B type 1 isoform X1 [K06268]
  PPP3R2 (101517961): calcineurin subunit B type 2 [K06268]
  CD3D (101529860): T-cell surface glycoprotein CD3 delta chain isoform X1 [K06450]
  CD3E (101521312): T-cell surface glycoprotein CD3 epsilon chain [K06451]
  CD3G (101521553): T-cell surface glycoprotein CD3 gamma chain [K06452]
  CD247 (101528647): T-cell surface glycoprotein CD3 zeta chain [K06453]
  CD4 (101536290): T-cell surface glycoprotein CD4 [K06454]
  CD28 (101517944): T-cell-specific surface glycoprotein CD28 [K06470]
  PDCD1 (101532903): programmed cell death protein 1 [K06744]
  CD274 (101523380): programmed cell death 1 ligand 1 [K06745]
  MTOR (101525384): serine/threonine-protein kinase mTOR [K07203; EC 2.7.11.1]
  IKBKB (101517015): inhibitor of nuclear factor kappa-B kinase subunit beta isoform X1 [K07209; EC 2.7.11.10]
  IKBKG (101535976): NF-kappa-B essential modulator [K07210]
  PTPN11 (101529639): tyrosine-protein phosphatase non-receptor type 11 [K07293; EC 3.1.3.48]
  101535488: tyrosine-protein kinase ZAP-70 isoform X1 [K07360; EC 2.7.10.2]
  LAT (101531350): linker for activation of T-cells family member 1 [K07362]
  KRAS (101534080): GTPase KRas isoform X1 [K07827]
  NRAS (101524465): GTPase NRas [K07828]
  HIF1A (101523241): hypoxia-inducible factor 1-alpha isoform X1 [K08268]
  BATF3 (101524688): ATF-like basic leucine zipper transcriptional factor [K09034]
  BATF (101525592): ATF-like basic leucine zipper transcriptional factor [K09034]
  BATF2 (101531931): ATF-like basic leucine zipper transcriptional factor [K09034]
  TLR2 (101523730): toll-like receptor 2 [K10159]
  TLR4 (101536535): toll-like receptor 4 [K10160]
  TLR9 (101520893): toll-like receptor 9 [K10161]
  JAK1 (101535293): tyrosine-protein kinase JAK1 [K11217; EC 2.7.10.2]
  STAT1 (101525476): signal transducer and activator of transcription 1-alpha/beta [K11220]
  EML4 (101533880): echinoderm microtubule-associated protein-like 4 [K15420]
  NFATC2 (101525829): LOW QUALITY PROTEIN: nuclear factor of activated T-cells, cytoplasmic 2 [K17332]
  NFATC3 (101536244): nuclear factor of activated T-cells, cytoplasmic 3 [K17333]
  PRKCQ (101531515): protein kinase C theta type isoform X1 [K18052; EC 2.7.11.13]

The pathway described above: PD-L1 expression and PD-1 checkpoint pathway in cancer - Ochotona princeps (American pika)
KEGG pathway opi05235
Class: Human Diseases > Cancer: overview
